One subsystem of AGORA2 Scardovia wiggsiae F0424, a genome-scale metabolic model of Scardovia wiggsiae F0424, version 2.01: 12 reactions and 12 genes.

1. acetaldehyde dehydrogenase (acetylating), EC 1.2.1.10
   Acetaldehyde + Coenzyme A + Nicotinamide adenine dinucleotide <-> Acetyl-CoA + proton + Nicotinamide adenine dinucleotide - reduced  (cytosol)
   Genes: HMPREF9156_RS0105125
   MetaNetX MNXR353

2. Acetyl-CoA:carbon-dioxide ligase (ADP-forming), EC 6.4.1.2
   Acetyl-CoA + Carboxybiotin-carboxyl-carrier protein -> Holocarboxylase (biotin covalent bound to Lys residue of apoC) + Malonyl-CoA  (cytosol)
   Genes: HMPREF9156_RS0104660 and HMPREF9156_RS0104660
   MetaNetX MNXR48676

3. phosphotransacetylase, EC 2.3.1.8
   Acetyl-CoA + hydrogenphosphate <-> Acetyl phosphate + Coenzyme A  (cytosol)
   Genes: HMPREF9156_RS0103210
   MetaNetX MNXR4502

4. acetate kinase, EC 2.7.2.1
   Acetate + ATP <-> Acetyl phosphate + ADP  (cytosol)
   Genes: HMPREF9156_RS0103220
   MetaNetX MNXR390

5. acetoin dehydrogenase, EC 1.1.1.5
   (R)-Acetoin + Nicotinamide adenine dinucleotide -> Diacetyl + proton + Nicotinamide adenine dinucleotide - reduced  (cytosol)
   Genes: HMPREF9156_RS0100070
   MetaNetX MNXR15024

6. 2-Oxogluterate synthase, EC 1.2.4.2, 1.8.1.4, 2.3.1.61
   Carbon dioxide + Nicotinamide adenine dinucleotide - reduced + Succinyl-CoA -> 2-Oxoglutarate + Coenzyme A + Nicotinamide adenine dinucleotide  (cytosol)
   Genes: HMPREF9156_RS0103515
   MetaNetX MNXR595

7. alcohol dehydrogenase (glycerol), EC 1.1.1.1
   D-Glyceraldehyde + proton + Nicotinamide adenine dinucleotide - reduced <-> Glycerol + Nicotinamide adenine dinucleotide  (cytosol)
   Genes: HMPREF9156_RS0105125 or HMPREF9156_RS0104335 or HMPREF9156_RS0105130
   MetaNetX MNXR68334

8. L-Lactate dehydrogenase, irreversible
   2 Ferricytochrome c + L-lactate -> 2 Ferrocytochrome C + 2 proton + Pyruvate  (cytosol)
   Genes: HMPREF9156_RS0101430

9. pyruvate formate lyase, EC 2.3.1.54
   Coenzyme A + Pyruvate -> Acetyl-CoA + Formate  (cytosol)
   Genes: HMPREF9156_RS0102430 or HMPREF9156_RS0102435
   MetaNetX MNXR4175

10. L-Lactate dehydrogenase (ubiquinone), EC 1.1.2.3
   L-lactate + Ubiquinone-8 -> Pyruvate + Ubiquinol-8  (cytosol)
   Genes: HMPREF9156_RS0101430
   MetaNetX MNXR55668

11. L-Lactate dehydrogenase (menaquinone), EC 1.1.2.3
   L-lactate + Menaquinone 8 -> Menaquinol 8 + Pyruvate  (cytosol)
   Genes: HMPREF9156_RS0101430
   MetaNetX MNXR69304

12. phosphoenolpyruvate carboxylase, reversible, EC 4.1.1.31
   proton + Oxaloacetate + hydrogenphosphate <-> Carbon dioxide + Water + Phosphoenolpyruvate  (cytosol)
   Genes: HMPREF9156_RS0105445
   MetaNetX MNXR4381

Genes: HMPREF9156_RS0105125, HMPREF9156_RS0104660, HMPREF9156_RS0103220, HMPREF9156_RS0100070, HMPREF9156_RS0103515, HMPREF9156_RS0104335, HMPREF9156_RS0105130, HMPREF9156_RS0101430, HMPREF9156_RS0102430, HMPREF9156_RS0102435, HMPREF9156_RS0105445, HMPREF9156_RS0103210

Subsystem: Pyruvate metabolism